# Pseudomonas syringae DGA9CS5-15

Carbohydrate-active enzymes of this genome, by CAZy family (locus or protein name [GenBank protein]).
Taxonomy ID: 317
Lineage: cellular organisms; Bacteria; Pseudomonadati; Pseudomonadota; Gammaproteobacteria; Pseudomonadales; Pseudomonadaceae; Pseudomonas; group; Pseudomonas syringae group genomosp. 1; Pseudomonas syringae
Glycoside Hydrolases (GH) in 35 proteins; GlycosylTransferases (GT) in 42 proteins; Polysaccharide Lyases (PL) in 6 proteins; Carbohydrate Esterases (CE) in 2 proteins; Carbohydrate-Binding Modules (CBM) in 8 proteins

GH3
  ACTACP_15100 [XYQ76718.1]
  ACTACP_13595 [XYQ72276.1]
  ACTACP_04600 (BglX) [XYQ75160.1]
  ACTACP_14270 (NagZ) [XYQ72400.1]
  ACTACP_13060 [XYQ72179.1]
GH5
  ACTACP_19715 (fragment) [XYQ76757.1]
GH8
  ACTACP_19100 (BcsZ) [XYQ73299.1]
GH13
  ACTACP_11040 (TreS) [XYQ76359.1]
  ACTACP_11035 [XYQ76358.1]
  ACTACP_09455 [XYQ76063.1]
  ACTACP_12850 [XYQ72141.1]
GH15
  ACTACP_09985 [XYQ76162.1]
  ACTACP_12805 [XYQ72132.1]
GH19
  ACTACP_02120 [XYQ74711.1]
GH23
  ACTACP_17495 [XYQ73005.1]
  ACTACP_14335 [XYQ72413.1]
  ACTACP_10635 [XYQ76680.1]
  ACTACP_17010 (MltF) [XYQ72911.1]
  ACTACP_08830 [XYQ75944.1]
GH23+CBM50+CBM50+CBM50
  ACTACP_15205 [XYQ72577.1]
GH32
  ACTACP_19765 [XYQ73419.1]
GH33
  ACTACP_07205 [XYQ75640.1]
GH39
  ACTACP_14390 [XYQ72424.1]
GH68
  ACTACP_09085 [XYQ75993.1]
GH73
  ACTACP_07395 (FlgJ) [XYQ75676.1]
GH77
  ACTACP_12845 (MalQ) [XYQ72140.1]
GH102
  ACTACP_19120 (MltA) [XYQ73303.1]
GH103
  ACTACP_20390 [XYQ73535.1]
  ACTACP_20420 (MltB) [XYQ73541.1]
GH128
  ACTACP_13045 [XYQ72176.1]
GH186
  ACTACP_21660 [XYQ73768.1]
  ACTACP_23415 [XYQ74079.1]
GT2
  ACTACP_18825 [XYQ73257.1]
  ACTACP_18875 [XYQ73264.1]
  ACTACP_21655 (MdoH) [XYQ73767.1]
  ACTACP_11720 (ArnC) [XYQ76487.1]
  ACTACP_18165 (Alg8) [XYQ73131.1]
  ACTACP_01385 [XYQ74579.1]
  ACTACP_21230 [XYQ73688.1]
  ACTACP_19110 (BcsA) [XYQ73301.1]
  ACTACP_18820 [XYQ73256.1]
  ACTACP_07415 [XYQ75680.1]
  ACTACP_09260 [XYQ76028.1]
GT2+GT2
  ACTACP_07410 [XYQ75679.1]
GT4
  ACTACP_14385 [XYQ72423.1]
  ACTACP_18790 [XYQ73251.1]
  ACTACP_14400 [XYQ72426.1]
  ACTACP_18835 [XYQ73259.1]
  ACTACP_14395 [XYQ72425.1]
  ACTACP_18430 [XYQ73182.1]
  ACTACP_21265 [XYQ73695.1]
  ACTACP_18915 [XYQ73272.1]
GT4+GT4
  ACTACP_18885 [XYQ73266.1]
GT5
  ACTACP_12835 (GlgA) [XYQ72138.1]
GT9
  ACTACP_21270 (WaaC) [XYQ73696.1]
  ACTACP_21275 (WaaF) [XYQ73697.1]
GT19
  ACTACP_16580 (LpxB) [XYQ72829.1]
GT28
  ACTACP_04120 (MurG) [XYQ75066.1]
GT30
  ACTACP_21170 (WaaA) [XYQ73677.1]
GT35
  ACTACP_21675 [XYQ73771.1]
GT51
  ACTACP_20540 (PbpC) [XYQ73563.1]
  ACTACP_01055 (MtgA) [XYQ74515.1]
  ACTACP_01220 [XYQ76818.1]
  ACTACP_19300 (MrcB) [XYQ73332.1]
GT83
  ACTACP_11735 (ArnT) [XYQ76490.1]
GT104
  ACTACP_06565 (EarP) [XYQ75526.1]
GT119
  ACTACP_20425 (RodA) [XYQ76763.1]
  ACTACP_04115 (FtsW) [XYQ75065.1]
GTnc
  ACTACP_18340 [XYQ73164.1]
  ACTACP_12880 [XYQ72147.1]
  ACTACP_21215 [XYQ73685.1]
  ACTACP_10800 [XYQ76314.1]
  ACTACP_07270 [XYQ75653.1]
  ACTACP_18830 [XYQ73258.1]
PL1
  ACTACP_04640 [XYQ75167.1]
  ACTACP_05415 [XYQ75313.1]
PL3
  ACTACP_17520 [XYQ73008.1]
PL5
  ACTACP_18195 [XYQ73137.1]
PL7
  ACTACP_14730 [XYQ72488.1]
  ACTACP_21340 [XYQ73709.1]
CE4
  ACTACP_14960 (PuuE) [XYQ72532.1]
CE11
  ACTACP_04150 (LpxC) [XYQ75072.1]
CBM48+GH13
  ACTACP_11045 (GlgB) [XYQ76360.1]
  ACTACP_12860 (GlgX) [XYQ72143.1]
  ACTACP_12840 (TreZ) [XYQ72139.1]
CBM50
  ACTACP_16495 [XYQ72813.1]
  ACTACP_23960 [XYQ74180.1]
  ACTACP_21025 [XYQ73651.1]
  ACTACP_22785 (LysM) [XYQ73965.1]